# Glycolysis / Gluconeogenesis - Oenococcus sp. UCMA 16435
KEGG pathway oen00010
Organism: Oenococcus sp. UCMA 16435 (Prokaryotes > Bacteria > Bacilli > Oenococcus)
Projected from a reference pathway through KEGG orthologs, so not all of it need apply to this organism.
Class: Metabolism > Carbohydrate metabolism

## Glycolysis, core module involving three-carbon compounds (module M00002, complete in this genome)
Step 1: Glycerone phosphate <=> D-Glyceraldehyde 3-phosphate. D-Glyceraldehyde 3-phosphate <=> Glycerone phosphate (R01015, EC 5.3.1.1). Catalysed by triosephosphate isomerase (TIM): DSM07_04195.
Step 2: D-Glyceraldehyde 3-phosphate <=> 3-Phospho-D-glyceroyl phosphate. D-Glyceraldehyde 3-phosphate + Orthophosphate + NAD+ <=> 3-Phospho-D-glyceroyl phosphate + NADH + H+ (R01061, EC 1.2.1.12). Catalysed by glyceraldehyde 3-phosphate dehydrogenase (phosphorylating): gap (DSM07_07530).
Step 3: 3-Phospho-D-glyceroyl phosphate <=> 3-Phospho-D-glycerate. ATP + 3-Phospho-D-glycerate <=> ADP + 3-Phospho-D-glyceroyl phosphate (R01512, EC 2.7.2.3). Catalysed by phosphoglycerate kinase: DSM07_08900.
Step 4: 3-Phospho-D-glycerate <=> 2-Phospho-D-glycerate. 2-Phospho-D-glycerate <=> 3-Phospho-D-glycerate (R01518, EC 5.4.2.11). Catalysed by 2,3-bisphosphoglycerate-dependent phosphoglycerate mutase: DSM07_04735, gpmA (DSM07_06110), DSM07_07065.
Step 5: 2-Phospho-D-glycerate <=> Phosphoenolpyruvate. 2-Phospho-D-glycerate <=> Phosphoenolpyruvate + H2O (R00658, EC 4.2.1.11). Catalysed by enolase 1/2/3: eno (DSM07_04185).
Step 6: Phosphoenolpyruvate => Pyruvate. ATP + Pyruvate <=> ADP + Phosphoenolpyruvate (R00200, EC 2.7.1.40). Catalysed by pyruvate kinase: pyk (DSM07_00895).

## Pyruvate oxidation, pyruvate => acetyl-CoA (module M00307, complete in this genome)
Step 1: Pyruvate + Thiamin diphosphate => 2-(alpha-Hydroxyethyl)thiamine diphosphate. Pyruvate + Thiamin diphosphate <=> 2-(alpha-Hydroxyethyl)thiamine diphosphate + CO2 (R00014, EC 1.2.4.1). Catalysed by pyruvate dehydrogenase E1 component subunit alpha: DSM07_07150; pyruvate dehydrogenase E1 component subunit beta: DSM07_07155.
Step 2: 2-(alpha-Hydroxyethyl)thiamine diphosphate + Enzyme N6-(lipoyl)lysine <=> [Dihydrolipoyllysine-residue acetyltransferase] S-acetyldihydrolipoyllysine + Thiamin diphosphate (R03270, EC 1.2.4.1). Catalysed by pyruvate dehydrogenase E1 component subunit alpha: DSM07_07150; pyruvate dehydrogenase E1 component subunit beta: DSM07_07155.
Step 3: [Dihydrolipoyllysine-residue acetyltransferase] S-acetyldihydrolipoyllysine <=> Acetyl-CoA + Enzyme N6-(dihydrolipoyl)lysine. Acetyl-CoA + Enzyme N6-(dihydrolipoyl)lysine <=> CoA + [Dihydrolipoyllysine-residue acetyltransferase] S-acetyldihydrolipoyllysine (R02569, EC 2.3.1.12). Catalysed by pyruvate dehydrogenase E2 component (dihydrolipoyllysine-residue acetyltransferase): DSM07_07160.
  Alternative to steps 1-3: Pyruvate => Acetyl-CoA. Pyruvate + CoA + NAD+ <=> Acetyl-CoA + CO2 + NADH + H+ (R00209, EC 1.2.1.104). Catalysed by pyruvate dehydrogenase E1 component subunit alpha: DSM07_07150; pyruvate dehydrogenase E1 component subunit beta: DSM07_07155; dihydrolipoyl dehydrogenase: lpdA (DSM07_07165); pyruvate dehydrogenase E2 component (dihydrolipoyllysine-residue acetyltransferase): DSM07_07160.
Step 4: Enzyme N6-(dihydrolipoyl)lysine <=> Enzyme N6-(lipoyl)lysine. Enzyme N6-(dihydrolipoyl)lysine + NAD+ <=> Enzyme N6-(lipoyl)lysine + NADH + H+ (R07618, EC 1.8.1.4). Catalysed by dihydrolipoyl dehydrogenase: lpdA.

## Glycolysis (Embden-Meyerhof pathway), glucose => pyruvate (module M00001, partly present)
Step 1: alpha-D-Glucose => alpha-D-Glucose 6-phosphate. ATP + alpha-D-Glucose <=> ADP + alpha-D-Glucose 6-phosphate (R01786, EC 2.7.1.2). Catalysed by glucokinase: DSM07_01385.
Step 2: alpha-D-Glucose 6-phosphate <=> D-Fructose 6-phosphate (R13199, EC 5.3.1.9). Catalysed by glucose-6-phosphate isomerase: DSM07_08870.
Step 3: D-Fructose 6-phosphate => D-Fructose 1,6-bisphosphate. Reaction R00756 or R05805. No gene is listed for this step.
Step 4: D-Fructose 1,6-bisphosphate <=> Glycerone phosphate + D-Glyceraldehyde 3-phosphate (R01068, EC 4.1.2.13). Catalysed by fructose-bisphosphate aldolase, class II: fba (DSM07_01225).
Step 5: Glycerone phosphate <=> D-Glyceraldehyde 3-phosphate. Reaction R01015 (DSM07_04195), as in step 1 of module M00002.
Step 6: D-Glyceraldehyde 3-phosphate <=> 3-Phospho-D-glyceroyl phosphate. Reaction R01061 (gap), as in step 2 of module M00002.
Step 7: 3-Phospho-D-glyceroyl phosphate <=> 3-Phospho-D-glycerate. Reaction R01512 (DSM07_08900), as in step 3 of module M00002.
Step 8: 3-Phospho-D-glycerate <=> 2-Phospho-D-glycerate. Reaction R01518 (DSM07_04735, gpmA, DSM07_07065), as in step 4 of module M00002.
Step 9: 2-Phospho-D-glycerate <=> Phosphoenolpyruvate. Reaction R00658 (eno), as in step 5 of module M00002.
Step 10: Phosphoenolpyruvate => Pyruvate. Reaction R00200 (pyk), as in step 6 of module M00002.

## Further reactions
  alpha-D-Glucose <=> beta-D-Glucose (R01602, EC 5.1.3.3). Catalysed by aldose 1-epimerase: DSM07_07025.
  beta-D-Glucose => beta-D-Glucose 6-phosphate. ATP + beta-D-Glucose <=> ADP + beta-D-Glucose 6-phosphate (R01600, EC 2.7.1.2). Catalysed by glucokinase: DSM07_01385.
  alpha-D-Glucose 6-phosphate <=> beta-D-Glucose 6-phosphate (R02739, EC 5.3.1.9). Catalysed by glucose-6-phosphate isomerase: DSM07_08870.
  alpha-D-Glucose 6-phosphate <=> beta-D-Fructose 6-phosphate (R02740, EC 5.3.1.9). Catalysed by glucose-6-phosphate isomerase: DSM07_08870.
  Pyruvate <=> Phosphoenolpyruvate. ATP + Pyruvate + Orthophosphate <=> AMP + Phosphoenolpyruvate + Diphosphate (R00206, EC 2.7.9.1). Catalysed by pyruvate, orthophosphate dikinase: DSM07_09225.
  (S)-Lactate <=> Pyruvate. (S)-Lactate + NAD+ <=> Pyruvate + NADH + H+ (R00703, EC 1.1.1.27). Catalysed by L-lactate dehydrogenase: DSM07_03695, DSM07_08465, DSM07_09245.
  Ethanol <=> Acetaldehyde. Ethanol + NAD+ <=> Acetaldehyde + NADH + H+ (R00754, EC 1.1.1.1). Catalysed by acetaldehyde dehydrogenase / alcohol dehydrogenase: adhE (DSM07_09610); alcohol dehydrogenase, propanol-preferring: adhP (DSM07_08320), DSM07_09215.
  D-Glucose 1-phosphate <=> alpha-D-Glucose 6-phosphate (R00959, EC 5.4.2.2). Catalysed by phosphoglucomutase: DSM07_07200.
  D-Glucose => alpha-D-Glucose 6-phosphate. Protein N(pi)-phospho-L-histidine + D-Glucose <=> Protein histidine + alpha-D-Glucose 6-phosphate (R02738, EC 2.7.1.199). Catalysed by sugar PTS system EIIA component: DSM07_07010, DSM07_09170.
  Salicin => Salicin 6-phosphate. Protein N(pi)-phospho-L-histidine + Salicin <=> Protein histidine + Salicin 6-phosphate (R04394, EC 2.7.1.-). Catalysed by sugar PTS system EIIA component: DSM07_07010, DSM07_09170.
  Salicin 6-phosphate => beta-D-Glucose 6-phosphate. Salicin 6-phosphate + H2O <=> Salicyl alcohol + beta-D-Glucose 6-phosphate (R05134, EC 3.2.1.86). Catalysed by 6-phospho-beta-glucosidase: DSM07_05240, DSM07_05650, DSM07_08130.
  Arbutin => Arbutin 6-phosphate. Protein N(pi)-phospho-L-histidine + Arbutin <=> Protein histidine + Arbutin 6-phosphate (R05132, EC 2.7.1.-). Catalysed by sugar PTS system EIIA component: DSM07_07010, DSM07_09170.
  Arbutin 6-phosphate => beta-D-Glucose 6-phosphate. Arbutin 6-phosphate + H2O <=> Hydroquinone + beta-D-Glucose 6-phosphate (R05133, EC 3.2.1.86). Catalysed by 6-phospho-beta-glucosidase: DSM07_05240, DSM07_05650, DSM07_08130.

## Modules complete in this genome
  Glycolysis, core module involving three-carbon compounds (M00002)
  Pyruvate oxidation, pyruvate => acetyl-CoA (M00307)
